Organism: Segatella oulorum F0390. Proteins placed by automatic annotation (unreviewed entries).

Sub-pathway: AMP from ADP
Step 1 of 1: adenylate kinase (EC 2.7.4.3). Genes: adk (HMPREF9431_01298, G1WBU7)
  AMP + ATP = 2 ADP [RHEA:12973]

Sub-pathway: AMP from adenine
Step 1 of 1: adenine phosphoribosyltransferase (EC 2.4.2.7). Genes: apt (HMPREF9431_01479, G1WCC8)
  AMP + diphosphate = 5-phospho-alpha-D-ribose 1-diphosphate + adenine [RHEA:16609]

Pathway: AMP biosynthesis via salvage pathway (purine metabolism) in Segatella oulorum F0390.
